A KEGG organism pathway
Organism: Yersinia fenwicki NZRM 4767
Derived from the reference map by orthology, which does not show that the pathway is active here.
Only part of this genome's gene assignments is listed here.

[Reaction sequence 1 (genes listed for only part of it)]
1) L-Aspartate => 4-Phospho-L-aspartate. ATP + L-Aspartate <=> ADP + 4-Phospho-L-aspartate (R00480, EC 2.7.2.4). Catalysed by aspartate kinase: lysC (ACF3VQ_01515); bifunctional aspartokinase / homoserine dehydrogenase 1: thrA (ACF3VQ_17685).
2) 4-Phospho-L-aspartate => L-Aspartate 4-semialdehyde. L-Aspartate 4-semialdehyde + Orthophosphate + NADP+ <=> 4-Phospho-L-aspartate + NADPH + H+ (R02291, EC 1.2.1.11). Catalysed by aspartate-semialdehyde dehydrogenase: asd (ACF3VQ_00785).
3) L-Aspartate 4-semialdehyde => (2S,4S)-4-Hydroxy-2,3,4,5-tetrahydrodipicolinate. Reaction R10147.
4) (2S,4S)-4-Hydroxy-2,3,4,5-tetrahydrodipicolinate => 2,3,4,5-Tetrahydrodipicolinate. 2,3,4,5-Tetrahydrodipicolinate + NAD+ + H2O <=> (2S,4S)-4-Hydroxy-2,3,4,5-tetrahydrodipicolinate + NADH + H+ (R04198, EC 1.17.1.8). Catalysed by 4-hydroxy-tetrahydrodipicolinate reductase: dapB (ACF3VQ_17590). Alternatively: 2,3,4,5-Tetrahydrodipicolinate + NADP+ + H2O <=> (2S,4S)-4-Hydroxy-2,3,4,5-tetrahydrodipicolinate + NADPH + H+ (R04199, EC 1.17.1.8). Catalysed by 4-hydroxy-tetrahydrodipicolinate reductase: dapB.
5) 2,3,4,5-Tetrahydrodipicolinate => N-Succinyl-2-L-amino-6-oxoheptanedioate. Succinyl-CoA + 2,3,4,5-Tetrahydrodipicolinate + H2O <=> CoA + N-Succinyl-2-L-amino-6-oxoheptanedioate (R04365, EC 2.3.1.117). Catalysed by 2,3,4,5-tetrahydropyridine-2,6-dicarboxylate N-succinyltransferase: dapD (ACF3VQ_04450).
6) N-Succinyl-2-L-amino-6-oxoheptanedioate <=> N-Succinyl-LL-2,6-diaminoheptanedioate. Reaction R04475.
7) N-Succinyl-LL-2,6-diaminoheptanedioate => LL-2,6-Diaminoheptanedioate. Reaction R02734.
8) LL-2,6-Diaminoheptanedioate <=> meso-2,6-Diaminoheptanedioate (R02735, EC 5.1.1.7). Catalysed by diaminopimelate epimerase: dapF (ACF3VQ_20060).
9) meso-2,6-Diaminoheptanedioate => L-Lysine. Reaction R00451.

[Further reactions]
UDP-N-acetylmuramoyl-L-alanyl-gamma-D-glutamyl-meso-2,6-diaminopimelate => UDP-N-acetylmuramoyl-L-alanyl-D-glutamyl-6-carboxy-L-lysyl-D-alanyl-D-alanine. ATP + UDP-N-acetylmuramoyl-L-alanyl-gamma-D-glutamyl-meso-2,6-diaminopimelate + D-Alanyl-D-alanine <=> ADP + Orthophosphate + UDP-N-acetylmuramoyl-L-alanyl-D-glutamyl-6-carboxy-L-lysyl-D-alanyl-D-alanine (R04617, EC 6.3.2.10). Catalysed by UDP-N-acetylmuramoyl-tripeptide--D-alanyl-D-alanine ligase: murF (ACF3VQ_17360).
L-Homoserine <=> L-Aspartate 4-semialdehyde. L-Homoserine + NAD+ <=> L-Aspartate 4-semialdehyde + NADH + H+ (R01773, EC 1.1.1.3). Catalysed by bifunctional aspartokinase / homoserine dehydrogenase 1: thrA.
L-Homoserine <=> L-Aspartate 4-semialdehyde. L-Homoserine + NADP+ <=> L-Aspartate 4-semialdehyde + NADPH + H+ (R01775, EC 1.1.1.3). Catalysed by bifunctional aspartokinase / homoserine dehydrogenase 1: thrA.

Name of this pathway: Lysine biosynthesis - Yersinia fenwicki NZRM 4767
KEGG pathway yfe00300
Class: Metabolism > Amino acid metabolism

[Modules complete in this genome]
Lysine biosynthesis, succinyl-DAP pathway, aspartate => lysine (M00016)
